Monobactam biosynthesis - Sphingomonas daechungensis
KEGG pathway sdh00261
Organism: Sphingomonas daechungensis (Prokaryotes > Bacteria > Alphaproteobacteria > Sphingomonas)
Derived from the reference map by orthology, which does not show that the pathway is active here.
Only part of this genome's gene assignments is listed here.
Class: Metabolism > Biosynthesis of other secondary metabolites

Monobactams are beta-lactam antibiotics containing a monocyclic beta-lactam nucleus, which is structurally different from penicillin and cephalosporin core structures with another fused ring. This diagram shows biosynthesis of nocardicin A, a naturally occurring monobactam, via the pentapeptide formed by condensation of L-4-hydroxyphenylglycine (L-pHPG), L-arginine and L-serine. Other naturally occurring monobactams are also shown but the biosynthetic pathway is not yet fully characterized. Sulfazecin and other 3-aminomonobactamic acid derivatives are derived from serine or threonine, and tabtoxinine-beta-lactam is a phytotoxin. Aztreonam, a synthetic monobactam originally isolated as SQ 26,180 from Chromobacterium violaceum, is the first clinically used monobactam.

## Reactions
* Sulfate => Adenylyl sulfate. ATP + Sulfate <=> Diphosphate + Adenylyl sulfate (R00529, EC 2.7.7.4). Catalysed by sulfate adenylyltransferase subunit 1: cysN (H9L15_01085).

## Other genes on the map
* H9L15_11200: aspartate-semialdehyde dehydrogenase [K00133; EC 1.2.1.11]
